One subsystem of AGORA2 Clostridiales incertae sedis nov ERR1022419, a genome-scale metabolic model of Clostridiales incertae sedis nov ERR1022419, version 2.01: 26 reactions and 23 genes.

- Ethanol + Nicotinamide adenine dinucleotide <=> Acetaldehyde + proton + Nicotinamide adenine dinucleotide - reduced in the cytosol. alcohol dehydrogenase (ethanol) (EC 1.1.1.1, 1.1.1.71), encoded by Clostridiales_incertae_sedis_nov_ERR1022419.RAST.CDS.1730 or Clostridiales_incertae_sedis_nov_ERR1022419.RAST.CDS.2301.
- Acetaldehyde + Water + Nicotinamide adenine dinucleotide => Acetate + 2 proton + Nicotinamide adenine dinucleotide - reduced in the cytosol. Aldehyde Dehydrogenase (Acetaldehyde, NAD) (EC 1.2.1.3, 1.2.1.5), encoded by Clostridiales_incertae_sedis_nov_ERR1022419.RAST.CDS.3561 or Clostridiales_incertae_sedis_nov_ERR1022419.RAST.CDS.513 or Clostridiales_incertae_sedis_nov_ERR1022419.RAST.CDS.4093.
- D-Glycerate 2-phosphate <=> Water + Phosphoenolpyruvate in the cytosol. Enolase (EC 4.2.1.11), encoded by Clostridiales_incertae_sedis_nov_ERR1022419.RAST.CDS.2572.
- ADP + proton + Phosphoenolpyruvate => ATP + Pyruvate in the cytosol. Pyruvate Kinase (EC 2.7.1.40), encoded by Clostridiales_incertae_sedis_nov_ERR1022419.RAST.CDS.142.
- L-lactate + Nicotinamide adenine dinucleotide <=> proton + Nicotinamide adenine dinucleotide - reduced + Pyruvate in the cytosol. L-Lactate Dehydrogenase (EC 1.1.1.27), encoded by Clostridiales_incertae_sedis_nov_ERR1022419.RAST.CDS.4228 or Clostridiales_incertae_sedis_nov_ERR1022419.RAST.CDS.2010.
- ATP + hydrogenphosphate + Pyruvate => AMP + proton + Phosphoenolpyruvate + Diphosphate in the cytosol. Pyruvate,phosphate dikinase. (EC 2.7.9.1), encoded by Clostridiales_incertae_sedis_nov_ERR1022419.RAST.CDS.3771.
- GDP + proton + Phosphoenolpyruvate => GTP + Pyruvate in the cytosol. GTP:Pyruvate O2-Phosphotransferase (EC 2.7.1.40), encoded by Clostridiales_incertae_sedis_nov_ERR1022419.RAST.CDS.142.
- CDP + proton + Phosphoenolpyruvate => CTP + Pyruvate in the cytosol. CTP:Pyruvate O2-Phosphotransferase (EC 2.7.1.40), encoded by Clostridiales_incertae_sedis_nov_ERR1022419.RAST.CDS.142.
- proton + Phosphoenolpyruvate + UDP => Pyruvate + UTP in the cytosol. UTP:Pyruvate O2-Phosphotransferase (EC 2.7.1.40), encoded by Clostridiales_incertae_sedis_nov_ERR1022419.RAST.CDS.142.
- dADP + proton + Phosphoenolpyruvate => dATP + Pyruvate in the cytosol. DATP:Pyruvate O2-Phosphotransferase (EC 2.7.1.40), encoded by Clostridiales_incertae_sedis_nov_ERR1022419.RAST.CDS.142.
- dGDP + proton + Phosphoenolpyruvate => dGTP + Pyruvate in the cytosol. DATP:Pyruvate O2-Phosphotransferase (EC 2.7.1.40), encoded by Clostridiales_incertae_sedis_nov_ERR1022419.RAST.CDS.142.
- beta-D-glucose 6-phosphate <=> D-Fructose 6-phosphate in the cytosol. beta-D-Glucose 6-phosphate ketol-isomerase (EC 5.3.1.9), encoded by Clostridiales_incertae_sedis_nov_ERR1022419.RAST.CDS.1355 or Clostridiales_incertae_sedis_nov_ERR1022419.RAST.CDS.3388.
- ATP + D-Fructose 6-phosphate => ADP + D-Fructose 1,6-bisphosphate + proton in the cytosol. Phosphofructokinase (EC 2.7.1.11), encoded by Clostridiales_incertae_sedis_nov_ERR1022419.RAST.CDS.318.
- D-Fructose 1,6-bisphosphate <=> Dihydroxyacetone phosphate + Glyceraldehyde 3-phosphate in the cytosol. Fructose-Bisphosphate Aldolase (EC 4.1.2.13), encoded by Clostridiales_incertae_sedis_nov_ERR1022419.RAST.CDS.28.
- Dihydroxyacetone phosphate <=> Glyceraldehyde 3-phosphate in the cytosol. Triose-Phosphate Isomerase (EC 5.3.1.1), encoded by Clostridiales_incertae_sedis_nov_ERR1022419.RAST.CDS.2316.
- Glyceraldehyde 3-phosphate + Nicotinamide adenine dinucleotide + hydrogenphosphate <=> 3-Phospho-D-glyceroyl phosphate + proton + Nicotinamide adenine dinucleotide - reduced in the cytosol. Glyceraldehyde-3-Phosphate Dehydrogenase (EC 1.2.1.12, 1.2.1.59), encoded by Clostridiales_incertae_sedis_nov_ERR1022419.RAST.CDS.2314 or Clostridiales_incertae_sedis_nov_ERR1022419.RAST.CDS.1379.
- 3-Phospho-D-glycerate + ATP <=> 3-Phospho-D-glyceroyl phosphate + ADP in the cytosol. Phosphoglycerate Kinase (EC 2.7.2.3), encoded by Clostridiales_incertae_sedis_nov_ERR1022419.RAST.CDS.2315.
- D-Fructose 1,6-bisphosphate + Water => D-Fructose 6-phosphate + hydrogenphosphate in the cytosol. Fructose-Bisphosphatase (EC 3.1.3.11), encoded by Clostridiales_incertae_sedis_nov_ERR1022419.RAST.CDS.4325.
- D-Glucose 6-phosphate <=> D-Fructose 6-phosphate in the cytosol. Glucose-6-Phosphate Isomerase (EC 5.3.1.9), encoded by Clostridiales_incertae_sedis_nov_ERR1022419.RAST.CDS.3388 or Clostridiales_incertae_sedis_nov_ERR1022419.RAST.CDS.1355.
- S-Acetyldihydrolipoamide + Coenzyme A <=> Acetyl-CoA + dihydrolipoamide in the cytosol. pyruvate dehydrogenase (dihydrolipoamide) reversible (EC 2.3.1.12), encoded by Clostridiales_incertae_sedis_nov_ERR1022419.RAST.CDS.459.
- dihydrolipoamide + Nicotinamide adenine dinucleotide => proton + lipoamide + Nicotinamide adenine dinucleotide - reduced in the cytosol. pyruvate dehydrogenase (dihydrolipoamide dehydrogenase) (EC 1.8.1.4), encoded by Clostridiales_incertae_sedis_nov_ERR1022419.RAST.CDS.1906.
- GTP + Oxaloacetate => Carbon dioxide + GDP + Phosphoenolpyruvate in the cytosol. Phosphoenolpyruvate Carboxykinase (GTP) (EC 4.1.1.32), encoded by Clostridiales_incertae_sedis_nov_ERR1022419.RAST.CDS.376.
- ATP + D-Tagatose 6-phosphate => ADP + proton + D-Tagatose 1,6-biphosphate in the cytosol. Phosphofructokinase (EC 2.7.1.11), encoded by Clostridiales_incertae_sedis_nov_ERR1022419.RAST.CDS.318.
- D-Glycerate 2-phosphate <=> 3-Phospho-D-glycerate in the cytosol. Phosphoglycerate Mutase (EC 5.4.2.1, 5.4.2.11, 5.4.2.12), encoded by Clostridiales_incertae_sedis_nov_ERR1022419.RAST.CDS.58.
- D-Glucose 1-phosphate <=> D-Glucose 6-phosphate in the cytosol. Phosphoglucomutase (EC 5.4.2.2, 5.4.2.5, 5.4.2.8), no gene assigned.
- D-Glyceraldehyde + Water + Nicotinamide adenine dinucleotide <=> D-glycerate + 2 proton + Nicotinamide adenine dinucleotide - reduced in the cytosol. D-Glyceraldehyde:NAD+ Oxidoreductase Ec:1.2.1.3, encoded by Clostridiales_incertae_sedis_nov_ERR1022419.RAST.CDS.4093 or Clostridiales_incertae_sedis_nov_ERR1022419.RAST.CDS.513 or Clostridiales_incertae_sedis_nov_ERR1022419.RAST.CDS.3561.

Genes: Clostridiales_incertae_sedis_nov_ERR1022419.RAST.CDS.1730, Clostridiales_incertae_sedis_nov_ERR1022419.RAST.CDS.2301, Clostridiales_incertae_sedis_nov_ERR1022419.RAST.CDS.3561, Clostridiales_incertae_sedis_nov_ERR1022419.RAST.CDS.513, Clostridiales_incertae_sedis_nov_ERR1022419.RAST.CDS.4093, Clostridiales_incertae_sedis_nov_ERR1022419.RAST.CDS.2572, Clostridiales_incertae_sedis_nov_ERR1022419.RAST.CDS.28, Clostridiales_incertae_sedis_nov_ERR1022419.RAST.CDS.4325, Clostridiales_incertae_sedis_nov_ERR1022419.RAST.CDS.1355, Clostridiales_incertae_sedis_nov_ERR1022419.RAST.CDS.3388, Clostridiales_incertae_sedis_nov_ERR1022419.RAST.CDS.2314, Clostridiales_incertae_sedis_nov_ERR1022419.RAST.CDS.1379, Clostridiales_incertae_sedis_nov_ERR1022419.RAST.CDS.4228, Clostridiales_incertae_sedis_nov_ERR1022419.RAST.CDS.2010, Clostridiales_incertae_sedis_nov_ERR1022419.RAST.CDS.459, Clostridiales_incertae_sedis_nov_ERR1022419.RAST.CDS.1906, Clostridiales_incertae_sedis_nov_ERR1022419.RAST.CDS.376, Clostridiales_incertae_sedis_nov_ERR1022419.RAST.CDS.318, Clostridiales_incertae_sedis_nov_ERR1022419.RAST.CDS.2315, Clostridiales_incertae_sedis_nov_ERR1022419.RAST.CDS.58, Clostridiales_incertae_sedis_nov_ERR1022419.RAST.CDS.3771, Clostridiales_incertae_sedis_nov_ERR1022419.RAST.CDS.142, Clostridiales_incertae_sedis_nov_ERR1022419.RAST.CDS.2316

Subsystem: Glycolysis/gluconeogenesis